DNA replication in Drechmeria coniospora

Class: Genetic information processing. Proteins placed by automatic annotation (unreviewed entries).

Member: ribonucleoside-diphosphate reductase (EC 1.17.4.1). Genes: DCS_07181 (A0A151GDP6)
  a 2'-deoxyribonucleoside 5'-diphosphate + [thioredoxin]-disulfide + H2O = a ribonucleoside 5'-diphosphate + [thioredoxin]-dithiol [RHEA:23252]
